Organism: Homo sapiens
Evidence: text mining, prediction, high-throughput screens or automatic expansion of pathway diagrams; not curated as such by hand

Text-mined or predicted regulation:
- Transcription factors without a cited paper, each regulates transcription of [this gene product]: ATF3, FOS, NFE2, USF1, USF2 [ENCODE-proximal]; ESR1 [PAZAR, DoRothEA confidence D]

Target: WASHC2A
Identifier: Q641Q2
Protein name: WASH complex subunit 2A